Protein homeostasis > ubiquitin-proteasome system > N-degron pathways > Pro/N-degron pathway > GID ubiquitination complex > deubiquitinase component (GID6/UBP14)
Ceratophyllum demersum, MapMan bin assignment (PLAZA 5.0)

Identifier: 19.2.1.3.1.6
Parent bin: Protein homeostasis > ubiquitin-proteasome system > N-degron pathways > Pro/N-degron pathway > GID ubiquitination complex

Genes assigned to this bin (1):
- CDE01G0428
